Organism: Schrenkiella parvula
Source: MapMan bin assignment (PLAZA 5.0)

Genes assigned to this bin (3):
- Sp3g00100
- Sp6g29940
- Sp6g30710

MapMan bin: Amino acid metabolism > biosynthesis > aspartate family > aspartate-derived amino acids > aspartate kinase
Identifier: 4.1.2.2.1
Parent bin: Amino acid metabolism > biosynthesis > aspartate family > aspartate-derived amino acids
